Cobalamine/B12 biosynthesis in Pseudocitrobacter corydidari

Genome GCF_021172065.1 (Gammaproteobacteria); 18 of 24 orthologous groups present.

- CysG, Uroporphyrinogen-III C-methyltransferase (COG0007; EC 2.1.1.107): G163CM_RS19725 (WP_015962699.1, 457 aa), G163CM_RS22880 (WP_231828416.1, 468 aa)
- CobF, Precorrin-2 methylase (COG2243; EC 2.1.1.130): G163CM_RS03170 (WP_231826897.1, 237 aa)
- CobJ, Precorrin-3B methylase (COG1010; EC 2.1.1.131): G163CM_RS03155 (WP_231826894.1, 241 aa)
- CobM, Precorrin-4 methylase (COG2875; EC 2.1.1.133;EC 2.1.1.271): G163CM_RS03145 (WP_231826892.1, 257 aa)
- CobK, Precorrin-6x reductase (COG2099; EC 1.3.1.54): G163CM_RS03160 (WP_231826895.1, 266 aa)
- CobL, Precorrin-6B methylase 1 (COG2241; EC 2.1.1.132): G163CM_RS03135 (WP_231826890.1, 201 aa)
- CobL, Precorrin-6B methylase 2 (COG2242; EC 2.1.1.132): G163CM_RS03140 (WP_231826891.1, 189 aa)
- CobH, Precorrin-8X methylmutase CbiC/CobH (COG2082; EC 5.4.99.61): G163CM_RS03125 (WP_231826888.1, 210 aa)
- CobB, Cobyrinic acid a,c-diamide synthase (COG1797; EC 6.3.5.9;EC6.3.5.11): G163CM_RS03115 (WP_231826886.1, 459 aa)
- BtuR, ATP:corrinoid adenosyltransferase (COG2109; EC 2.5.1.17): G163CM_RS07420 (WP_231827506.1, 196 aa)
- CobQ, Cobyric acid synthase (COG1492; EC 6.3.5.10): G163CM_RS03195 (WP_231826899.1, 508 aa)
- CbiB, Cobalamin biosynthesis protein CobD/CbiB (COG1270; EC 6.3.1.10): G163CM_RS03120 (WP_231826887.1, 319 aa)
- CobU, Adenosyl cobinamide kinase/adenosyl cobinamide phosphate guanylyltransferase (COG2087; EC 2.7.7.62;EC 2.7.1.156): G163CM_RS03200 (WP_231828322.1, 181 aa)
- CobS, Cobalamin synthase CobS (adenosylcobinamide-GDP ribazoletransferase) (COG0368; EC 2.7.8.26): G163CM_RS03205 (WP_231828323.1, 246 aa)
- CbiK, Cobalamin biosynthesis protein CbiK, Co2+ chelatase (COG4822; EC 4.99.1.3): G163CM_RS03165 (WP_231826896.1, 264 aa)
- CbiG, Cobalt-precorrin 5A hydrolase (COG2073; EC 3.7.1.12): G163CM_RS03150 (WP_231826893.1, 351 aa)
- CbiD, Cobalt-precorrin-5B methyltransferase (COG1903; EC 2.1.1.195): G163CM_RS03130 (WP_231826889.1, 379 aa)
- CobT, NaMN:DMB phosphoribosyltransferase (COG2038; EC 2.4.2.21): G163CM_RS03210 (WP_231826900.1, 351 aa)
Not found in this genome: CobN (COG1429), CobT2 (COG4547), PduO (COG2096), CobY (COG2266), SirB (COG2138), CbiZ (COG1865)
